# Ascorbate and aldarate metabolism - Salipiger bruguierae H15
KEGG pathway sbru00053
Organism: Salipiger bruguierae H15
The steps and any description are KEGG's general ones. This genome's genes are matched to them by orthology.
Only part of this genome's gene assignments is listed here.
Class: Metabolism > Carbohydrate metabolism

Reactions:
* 5-Dehydro-4-deoxy-D-glucarate <=> 2,5-Dioxopentanoate. 5-Dehydro-4-deoxy-D-glucarate <=> 2,5-Dioxopentanoate + H2O + CO2 (R02279, EC 4.2.1.41). Catalysed by 5-dehydro-4-deoxyglucarate dehydratase: kdgD (PVT71_10575).
